Coenzyme A biosynthesis in Desulfomonile tiedjei DSM 6799

Class: Cofactor biosynthesis. Proteins placed by automatic annotation (unreviewed entries).

Sub-pathway: CoA from (R)-pantothenate
Step 1 of 5: pantothenate kinase (EC 2.7.1.33). Genes: coaX (Desti_2765, I4C7A0)
  (R)-pantothenate + ATP = (R)-4'-phosphopantothenate + ADP + H(+) [RHEA:16373]
Step 3 of 5: phosphopantothenoylcysteine decarboxylase (EC 4.1.1.36); phosphopantothenate--cysteine ligase (CTP) (EC 6.3.2.5). Genes: coaBC (Desti_4375, I4CBR7)
  N-[(R)-4-phosphopantothenoyl]-L-cysteine + H(+) = (R)-4'-phosphopantetheine + CO2 [RHEA:16793]
  (R)-4'-phosphopantothenate + L-cysteine + CTP = N-[(R)-4-phosphopantothenoyl]-L-cysteine + CMP + diphosphate + H(+) [RHEA:19397]
Step 4 of 5: pantetheine-phosphate adenylyltransferase (EC 2.7.7.3). Genes: coaD (Desti_3629, I4C9N4)
  (R)-4'-phosphopantetheine + ATP + H(+) = 3'-dephospho-CoA + diphosphate [RHEA:19801]
Step 5 of 5: dephospho-CoA kinase (EC 2.7.1.24). Genes: coaE (Desti_2528, I4C6L7)
  3'-dephospho-CoA + ATP = ADP + CoA + H(+) [RHEA:18245]
